AMP biosynthesis via de novo pathway in Corallococcus macrosporus DSM 14697

Class: Purine metabolism. Proteins placed by automatic annotation (unreviewed entries).

Sub-pathway: AMP from IMP
Step 1 of 2: adenylosuccinate synthase (EC 6.3.4.4). Genes: purA (MYMAC_002579, A0A250JSW6)
  IMP + L-aspartate + GTP = N(6)-(1,2-dicarboxyethyl)-AMP + GDP + phosphate + 2 H(+) [RHEA:15753]
Step 2 of 2: adenylosuccinate lyase (EC 4.3.2.2). Genes: MYMAC_002132 (A0A250JS92)
  N(6)-(1,2-dicarboxyethyl)-AMP = fumarate + AMP [RHEA:16853]
  (2S)-2-[5-amino-1-(5-phospho-beta-D-ribosyl)imidazole-4-carboxamido]succinate = 5-amino-1-(5-phospho-beta-D-ribosyl)imidazole-4-carboxamide + fumarate [RHEA:23920]
